Transport in Roseovarius pacificus DSM 29589
Subsystem of EMBL GEMs Roseovarius pacificus DSM 29589, a genome-scale metabolic model of Roseovarius pacificus DSM 29589. It holds 65 reactions and 67 genes.
The model file names no subsystems; reactions are grouped by the subsystem or pathway that their identifiers have in BiGG, VMH, KEGG or MetaCyc, so a group may be only a fragment of its pathway.

1. 2 Phosphoglycolate transport inout via proton symport (2PGLYCt6)
   H+ [extracellular space] + 2-Phosphoglycolate [extracellular space] <=> 2-Phosphoglycolate [cytosol] + H+ [cytosol]

2. 3  AMP transport inout via proton symport (3AMPt6)
   3'-AMP [extracellular space] + H+ [extracellular space] <=> H+ [cytosol] + 3'-AMP [cytosol]

3. 3  CMP transport in via proton symport (3CMPt6)
   3'-cmp [extracellular space] + H+ [extracellular space] <=> H+ [cytosol] + 3'-cmp [cytosol]

4. Guanosine 3  phsophate transport inout via proton symport (3GMPt6)
   3'-GMP [extracellular space] + H+ [extracellular space] <=> H+ [cytosol] + 3'-GMP [cytosol]

5. 3  UMP transport in via proton symport (3UMPt6)
   3'-UMP [extracellular space] + H+ [extracellular space] <=> H+ [cytosol] + 3'-UMP [cytosol]

6. Acetoin transport via ABC system (ACTNabc)
   ATP [cytosol] + H2O [cytosol] + R Acetoin [extracellular space] => ADP [cytosol] + H+ [cytosol] + Phosphate [cytosol] + R Acetoin [cytosol]

7. L-alanine transport via ABC system (ALAabc)
   ATP [cytosol] + H2O [cytosol] + L-Alanine [extracellular space] => ADP [cytosol] + L-Alanine [cytosol] + H+ [cytosol] + Phosphate [cytosol]
   Genes: WP_073033392.1 and WP_073034458.1 and WP_073034896.1 and WP_073036058.1 and WP_073036060.1

8. L asparagine reversible transport via proton symport (ASNt2r)
   L-Asparagine [extracellular space] + H+ [extracellular space] <=> L-Asparagine [cytosol] + H+ [cytosol]

9. Calcium efflux  via ABC system (CA2abc1), EC 3.6.3, 3.6.3.8
   ATP [cytosol] + Calcium [cytosol] + H2O [cytosol] => ADP [cytosol] + H+ [cytosol] + Phosphate [cytosol] + Calcium [extracellular space]
   Genes: WP_073033236.1

10. Cadminum transport out via antiport (CD2t4)
   Cadmium [cytosol] + H+ [extracellular space] + Potassium [extracellular space] => H+ [cytosol] + Potassium [cytosol] + Cadmium [extracellular space]
   Genes: WP_073033415.1

11. Choline sulfate transport in via ABC system (CHOLSabc_1)
   ATP [cytosol] + H2O [cytosol] + Choline sulfate [extracellular space] => ADP [cytosol] + H+ [cytosol] + Phosphate [cytosol] + Choline sulfate [cytosol]

12. Chromate transport out via proton antiport (CRO4t3)
   H+ [extracellular space] + Chromate [cytosol] => H+ [cytosol] + Chromate [extracellular space]

13. Diacetyl transport out via proton antiport (DACTt3)
   H+ [extracellular space] + Diacetyl [cytosol] => H+ [cytosol] + Diacetyl [extracellular space]

14. D-alanine transport via proton symport (DALAt2r)
   D-Alanine [extracellular space] + H+ [extracellular space] <=> D-Alanine [cytosol] + H+ [cytosol]
   Genes: WP_073036734.1

15. Dodecanoate transport via proton symport (DDCAt2pp)
   Dodecanoate (n-C12:0) [periplasm] + H+ [periplasm] => Dodecanoate (n-C12:0) [cytosol] + H+ [cytosol]
   Genes: WP_084729444.1

16. D-serine transport via proton symport (DSERt2)
   H+ [extracellular space] + D-Serine [extracellular space] <=> H+ [cytosol] + D-Serine [cytosol]
   Genes: WP_073036734.1

17. Ethanolamine transport inout via proton symport (ETHAt6)
   Ethanolamine [extracellular space] + H+ [extracellular space] => Ethanolamine [cytosol] + H+ [cytosol]
   Genes: WP_073035627.1

18. Iron (II) transport via ABC system (FE2abc)
   ATP [cytosol] + H2O [cytosol] + Fe2+ [extracellular space] => ADP [cytosol] + Fe2+ [cytosol] + H+ [cytosol] + Phosphate [cytosol]
   Genes: WP_073033751.1 and WP_073035142.1

19. Iron (III) transport via ABC system (FE3abc), EC 3.6.3.30
   ATP [cytosol] + H2O [cytosol] + Fe3+ [extracellular space] => ADP [cytosol] + Fe3+ [cytosol] + H+ [cytosol] + Phosphate [cytosol]
   Genes: WP_073033751.1 and WP_073035142.1

20. Iron  III  dicitrate transport via ABC system (FEDCabc)
   ATP [cytosol] + H2O [cytosol] + 2 Citrate [extracellular space] + Fe3+ [extracellular space] => ADP [cytosol] + 2 Citrate [cytosol] + Fe3+ [cytosol] + H+ [cytosol] + Phosphate [cytosol]
   Genes: WP_073033884.1 and WP_073033885.1 and WP_084728985.1

21. D-fructose transport via PEP:Pyr PTS (FRUpts)
   Phosphoenolpyruvate [cytosol] + D-Fructose [extracellular space] => D-Fructose 1-phosphate [cytosol] + Pyruvate [cytosol]
   Genes: WP_073035016.1

22. Galactarate transport in via proton symport (GALCTRt2)
   H+ [extracellular space] + D Galactarate [extracellular space] => H+ [cytosol] + D Galactarate [cytosol]

23. D-glucose transport via ABC system (GLCabc), EC 3.6.3.17
   ATP [cytosol] + H2O [cytosol] + D-Glucose [extracellular space] => ADP [cytosol] + D-Glucose [cytosol] + H+ [cytosol] + Phosphate [cytosol]
   Genes: WP_073033307.1 and WP_073033730.1 and WP_073034631.1

24. L-glutamine transport via ABC system (GLNabc), EC 3.6.3.21
   ATP [cytosol] + H2O [cytosol] + L-Glutamine [extracellular space] => ADP [cytosol] + L-Glutamine [cytosol] + H+ [cytosol] + Phosphate [cytosol]
   Genes: WP_073034778.1 and WP_073034779.1 and WP_073034780.1

25. L-glutamate transport via ABC system (GLUabc), EC 3.6.3.21
   ATP [cytosol] + H2O [cytosol] + L-Glutamate [extracellular space] => ADP [cytosol] + L-Glutamate [cytosol] + H+ [cytosol] + Phosphate [cytosol]
   Genes: WP_073033860.1 and WP_073033862.1

26. L glutamate transport via proton symport  reversible (GLUt2r)
   L-Glutamate [extracellular space] + H+ [extracellular space] <=> L-Glutamate [cytosol] + H+ [cytosol]
   Genes: WP_084729450.1

27. Na+/glutamate symport (GLUt4)
   L-Glutamate [extracellular space] + Sodium [extracellular space] => L-Glutamate [cytosol] + Sodium [cytosol]
   Genes: WP_084729450.1

28. Glycine transport via ABC system (GLYabcpp)
   ATP [cytosol] + H2O [cytosol] + Glycine [periplasm] => ADP [cytosol] + Glycine [cytosol] + H+ [cytosol] + Phosphate [cytosol]
   Genes: (WP_073035714.1 and WP_073035715.1 and WP_073035716.1 and WP_073035717.1) or (WP_073031470.1 and WP_073031472.1 and WP_073031480.1 and WP_073031483.1 and WP_073031486.1)

29. Glycine betaine transport via ABC system (GLYBabc)
   ATP [cytosol] + H2O [cytosol] + Glycine betaine [extracellular space] => ADP [cytosol] + Glycine betaine [cytosol] + H+ [cytosol] + Phosphate [cytosol]
   Genes: WP_073032875.1 and WP_073032888.1 and WP_073033716.1

30. Glycine betaine transport via proton symport, reversible (GLYBt2r)
   Glycine betaine [extracellular space] + H+ [extracellular space] <=> Glycine betaine [cytosol] + H+ [cytosol]
   Genes: WP_073031990.1 or WP_073032977.1

31. Hexadecanoate transport via proton symport (HDCAt2pp)
   H+ [periplasm] + Hexadecanoate (n-C16:0) [periplasm] => H+ [cytosol] + Hexadecanoate (n-C16:0) [cytosol]
   Genes: WP_073035526.1

32. L-isoleucine transport via ABC system (ILEabc)
   ATP [cytosol] + H2O [cytosol] + L-Isoleucine [extracellular space] => ADP [cytosol] + H+ [cytosol] + L-Isoleucine [cytosol] + Phosphate [cytosol]
   Genes: WP_073033392.1 and WP_073034458.1 and WP_073034896.1 and WP_073036058.1 and WP_073036060.1

33. L-leucine transport via ABC system (LEUabc)
   ATP [cytosol] + H2O [cytosol] + L-Leucine [extracellular space] => ADP [cytosol] + H+ [cytosol] + L-Leucine [cytosol] + Phosphate [cytosol]
   Genes: (WP_073033382.1 and WP_073034460.1 and WP_073036058.1 and WP_073036059.1 and WP_073036060.1) or (WP_073033392.1 and WP_073034458.1 and WP_073034896.1 and WP_073036058.1 and WP_073036060.1)

34. L lysine transport out via proton antiport reversible (LYSt3r)
   L-Lysine [cytosol] + H+ [extracellular space] => H+ [cytosol] + L-Lysine [extracellular space]
   Genes: WP_073035502.1

35. D malate transport in via proton symport (MAL_Dt2)
   H+ [extracellular space] + D-Malate [extracellular space] => H+ [cytosol] + D-Malate [cytosol]

36. MALTHPabc
   ATP [cytosol] + H2O [cytosol] + Maltoheptaose [extracellular space] => ADP [cytosol] + H+ [cytosol] + Maltoheptaose [cytosol] + Phosphate [cytosol]
   Genes: WP_073033307.1 and WP_073033730.1 and WP_073034631.1

37. Magnesium transport in/out via permease (no H+) (MGt5)
   Magnesium [extracellular space] => Magnesium [cytosol]
   Genes: WP_073033266.1 or WP_073034845.1

38. Manganese transport via ABC system (MNabc), EC 3.6.3.35
   ATP [cytosol] + H2O [cytosol] + Mn2+ [extracellular space] => ADP [cytosol] + H+ [cytosol] + Mn2+ [cytosol] + Phosphate [cytosol]
   Genes: WP_073036722.1 and WP_073036828.1 and WP_084729305.1 and WP_084729317.1

39. Sodium proton antiporter (H:NA is 2) (NAt3_2)
   Sodium [cytosol] + 2 H+ [extracellular space] => 2 H+ [cytosol] + Sodium [extracellular space]
   Genes: WP_084729420.1

40. Ammonia ireversible transport (periplasm) (NH4tpp_1)
   H+ [periplasm] + Ammonium [periplasm] => H+ [cytosol] + Ammonium [cytosol]
   Genes: WP_073034664.1

41. Nickel transport via ABC system (NIabc), EC 3.6.3.24
   ATP [cytosol] + H2O [cytosol] + Nickel [extracellular space] => ADP [cytosol] + H+ [cytosol] + Nickel [cytosol] + Phosphate [cytosol]

42. O-antigen unit (O5) translocase (OAO5t3pp)
   H+ [periplasm] + Undecaprenyl diphosphate galactose-rhamnose-mannose-abequose-acetyl [cytosol] => H+ [cytosol] + Undecaprenyl diphosphate galactose-rhamnose-mannose-abequose-acetyl [periplasm]

43. O-antigen unit (O5) translocase (OAO5t3ex)
   Undecaprenyl diphosphate galactose-rhamnose-mannose-abequose-acetyl [periplasm] => Undecaprenyl diphosphate galactose-rhamnose-mannose-abequose-acetyl [extracellular space]

44. PACt2r
   H+ [extracellular space] + Phenylacetic acid [extracellular space] <=> H+ [cytosol] + Phenylacetic acid [cytosol]

45. Pdima translocase (PDIMAT)
   Phthiocerol dimycocerosate A (Mtb) [cytosol] => Phthiocerol dimycocerosate A (Mtb) [extracellular space]

46. Phosphate transport via ABC system (PIabc), EC 3.6.3.27
   ATP [cytosol] + H2O [cytosol] + Phosphate [extracellular space] => ADP [cytosol] + H+ [cytosol] + 2 Phosphate [cytosol]
   Genes: WP_073031416.1 or (WP_073031416.1 and WP_073031442.1 and WP_073031444.1 and WP_073031446.1)

47. Phosphate transport in/out via three Na+ symporter (PIt7)
   3 Sodium [extracellular space] + Phosphate [extracellular space] => 3 Sodium [cytosol] + Phosphate [cytosol]
   Genes: WP_073034955.1

48. L-proline transport via ABC system (PROabc)
   ATP [cytosol] + H2O [cytosol] + L-Proline [extracellular space] => ADP [cytosol] + H+ [cytosol] + Phosphate [cytosol] + L-Proline [cytosol]
   Genes: WP_073032875.1 and WP_073032888.1 and WP_073033716.1

49. Putrescine transport via ABC system (PTRCabc), EC 3.6.3.31
   ATP [cytosol] + H2O [cytosol] + Putrescine [extracellular space] => ADP [cytosol] + H+ [cytosol] + Phosphate [cytosol] + Putrescine [cytosol]
   Genes: WP_073034986.1 and WP_073034987.1 and WP_073034988.1 and WP_073034989.1

50. Agmatine/putrescine antiporter (periplasm) (AGMPTRCtpp)
   Putrescine [cytosol] + Agmatine [periplasm] <=> Agmatine [cytosol] + Putrescine [periplasm]
   Genes: WP_073037404.1

51. L-serine transport via ABC system (periplasm) (SERabcpp)
   ATP [cytosol] + H2O [cytosol] + L-Serine [periplasm] => ADP [cytosol] + H+ [cytosol] + Phosphate [cytosol] + L-Serine [cytosol]
   Genes: WP_073031470.1 and WP_073031472.1 and WP_073031480.1 and WP_073031483.1 and WP_073031486.1

52. Sulfate transport in via proton symport (SO4t2)
   H+ [extracellular space] + Sulfate [extracellular space] => H+ [cytosol] + Sulfate [cytosol]
   Genes: WP_073035236.1 or WP_073035348.1 or WP_073037100.1

53. Sulfur diffusion (St)
   Sulfur [extracellular space] <=> Sulfur [cytosol]
   Genes: none (spontaneous)

54. Sulfate transport via ABC system (SULabc), EC 3.6.3.25
   ATP [cytosol] + H2O [cytosol] + Sulfate [extracellular space] => ADP [cytosol] + H+ [cytosol] + Phosphate [cytosol] + Sulfate [cytosol]
   Genes: WP_073037100.1

55. Tartrate/succinate antiporter (TARTRt7)
   Succinate [cytosol] + L-tartrate [extracellular space] <=> L-tartrate [cytosol] + Succinate [extracellular space]

56. Trehalose  transport via ABC system (TREabc)
   ATP [cytosol] + H2O [cytosol] + Trehalose [extracellular space] => ADP [cytosol] + H+ [cytosol] + Phosphate [cytosol] + Trehalose [cytosol]
   Genes: WP_073033307.1 and WP_073033730.1 and WP_073034631.1

57. Trehalose transport via PEP:Pyr PTS (TREpts), EC 2.7.1.69
   Phosphoenolpyruvate [cytosol] + Trehalose [extracellular space] => Pyruvate [cytosol] + Alpha,alpha'-Trehalose 6-phosphate [cytosol]

58. Thiosulfate transport via ABC system (TSULabc), EC 3.6.3.25
   ATP [cytosol] + H2O [cytosol] + Thiosulfate [extracellular space] => ADP [cytosol] + H+ [cytosol] + Phosphate [cytosol] + Thiosulfate [cytosol]
   Genes: WP_073037100.1

59. Tetradecanoate transport via proton symport (TTDCAt2pp)
   H+ [periplasm] + Tetradecanoate (n-C14:0) [periplasm] => H+ [cytosol] + Tetradecanoate (n-C14:0) [cytosol]
   Genes: WP_084729444.1

60. L-valine transport via ABC system (VALabc)
   ATP [cytosol] + H2O [cytosol] + L-Valine [extracellular space] => ADP [cytosol] + H+ [cytosol] + Phosphate [cytosol] + L-Valine [cytosol]
   Genes: WP_073033392.1 and WP_073034458.1 and WP_073034896.1 and WP_073036058.1 and WP_073036060.1

61. Zinc transport out via antiport (ZN2t4)
   Zinc [cytosol] + H+ [extracellular space] + Potassium [extracellular space] => H+ [cytosol] + Potassium [cytosol] + Zinc [extracellular space]
   Genes: WP_073033415.1

62. Copper transport via ABC system (Cuabc), EC 3.6.3.4
   ATP [cytosol] + H2O [cytosol] + Cu2+ [extracellular space] => ADP [cytosol] + Cu2+ [cytosol] + H+ [cytosol] + Phosphate [cytosol]
   Genes: WP_073034587.1

63. Copper export via ATPase (Cut1), EC 3.6.3.4
   ATP [cytosol] + Cu2+ [cytosol] + H2O [cytosol] => ADP [cytosol] + H+ [cytosol] + Phosphate [cytosol] + Cu2+ [extracellular space]
   Genes: WP_073034587.1 or WP_073035648.1

64. D-ribose transport via ABC system (RIBabc), EC 3.6.3.17
   ATP [cytosol] + H2O [cytosol] + D-Ribose [extracellular space] => ADP [cytosol] + H+ [cytosol] + Phosphate [cytosol] + D-Ribose [cytosol]
   Genes: WP_073033307.1 and WP_073033730.1 and WP_073034631.1

65. D ribose transport out via ABC system (RIBabc1)
   ATP [cytosol] + H2O [cytosol] + D-Ribose [cytosol] => ADP [cytosol] + H+ [cytosol] + Phosphate [cytosol] + D-Ribose [extracellular space]